FAD biosynthesis in Lysinibacillus odysseyi 34hs-1 = NBRC 100172

Class: Cofactor biosynthesis. Proteins placed by automatic annotation (unreviewed entries).

Sub-pathway: FAD from FMN
Step 1 of 1: FAD synthase (EC 2.7.7.2); riboflavin kinase (EC 2.7.1.26). Genes: CD32_06110 (A0A0A3IP13)
  FMN + ATP + H(+) = FAD + diphosphate [RHEA:17237]
  riboflavin + ATP = FMN + ADP + H(+) [RHEA:14357]
